DNA replication in Mariniradius saccharolyticus AK6

Class: Genetic information processing. Proteins placed by automatic annotation (unreviewed entries).

Member: ribonucleoside-diphosphate reductase (EC 1.17.4.1). Genes: C943_02690 (M7Y1M6)
  a 2'-deoxyribonucleoside 5'-diphosphate + [thioredoxin]-disulfide + H2O = a ribonucleoside 5'-diphosphate + [thioredoxin]-dithiol [RHEA:23252]
Other members. Genes: C943_02689 (M7X0R0)
